Glycosylphosphatidylinositol-anchor biosynthesis in Echinostoma caproni

Class: Glycolipid biosynthesis. Proteins placed by automatic annotation (unreviewed entries).

Other members. Genes: ECPE_LOCUS431 (A0A183A0E6), ECPE_LOCUS3461 (A0A183A926), ECPE_LOCUS4271 (A0A183ABD6), ECPE_LOCUS5438 (A0A183AEQ3), ECPE_LOCUS11853 (A0A183AY18), ECPE_LOCUS12931 (A0A183B145), ECPE_LOCUS13501 (A0A183B2R6), ECPE_LOCUS18298 (A0A183BGG3), ECPE_LOCUS900 (A0A3P8BT37), ECPE_LOCUS82 (A0A3P8F8P2), ECPE_LOCUS16768 (A0A3P8HTD0)
